AGORA2 Brachyspira aalborgi PC2022III: Lipopolysaccharide biosynthesis
Organism: Brachyspira aalborgi PC2022III
30 reactions and 13 genes.

reaction | equation | compartment | EC | gene rule | PMID
KDOPSr: 3-deoxy-D-manno-octulosonic-acid 8-phosphate synthease, reversible | D-Arabinose 5-phosphate + H2O + Phosphoenolpyruvate <-> 3-Deoxy-D-manno-octulosonate 8-phosphate + phosphate | cytosol | 2.5.1.55 | Brachyspira_aalborgi_PC2022III__.RAST.CDS.1959 | -
KDOPP: 3-deoxy-manno-octulosonate-8-phosphatase | H2O + 3-Deoxy-D-manno-octulosonate 8-phosphate -> 3-Deoxy-D-manno-2-octulosonate + phosphate | cytosol | 3.1.3.45 | Brachyspira_aalborgi_PC2022III__.RAST.CDS.1326 | -
KDOCT2: 3-deoxy-manno-octulosonate cytidylyltransferase | CTP + 3-Deoxy-D-manno-2-octulosonate -> CMP-3-deoxy-D-manno-octulosonate + Diphosphate | cytosol | 2.7.7.38 | Brachyspira_aalborgi_PC2022III__.RAST.CDS.198 | -
CDOSKT: 3-deoxy-D-manno-octulosonic acid transferase | CMP-3-deoxy-D-manno-octulosonate + KDO-lipid IV(A) <-> CMP + H+ + KDO(2)-lipid IV(A) | cytosol | 2.4.99.13 | Brachyspira_aalborgi_PC2022III__.RAST.CDS.2052 | -
EDTXS1: Endotoxin Synthesis (lauroyl transferase) | Dodecanoyl-ACP (n-C12:0ACP) + KDO(2)-lipid IV(A) -> acyl carrier protein + KDO(2)-lipid IV(A) with laurate | cytosol | 2.3.1.- | Brachyspira_aalborgi_PC2022III__.RAST.CDS.1759 | -
EDTXS2: Endotoxin Synthesis (myristoyl transferase) | KDO(2)-lipid IV(A) with laurate + Myristoyl-ACP (n-C14:0ACP) -> acyl carrier protein + KDO(2)-lipid (A) | cytosol | 2.3.1.- | - | -
HEPT1: heptosyltransferase I (LPS core synthesis) | ADP-L-glycero-D-manno-heptose + KDO(2)-lipid (A) -> ADP + H+ + heptosyl-kdo2-lipidA | cytosol | 2.4.1.- | - | -
HEPT2: heptosyltransferase II (LPS core synthesis) | ADP-L-glycero-D-manno-heptose + heptosyl-kdo2-lipidA -> ADP + H+ + heptosyl-heptosyl-kdo2-lipidA | cytosol | 2.4.1.- | Brachyspira_aalborgi_PC2022III__.RAST.CDS.1737 or Brachyspira_aalborgi_PC2022III__.RAST.CDS.1366 or Brachyspira_aalborgi_PC2022III__.RAST.CDS.1892 | -
HEPK1: LPS heptose kinase I (LPS core synthesis) | ATP + heptosyl-heptosyl-kdo2-lipidA -> ADP + H+ + phospho-heptosyl-heptosyl-kdo2-lipidA | cytosol | 2.7.1.166 | - | -
HEPT3: heptosyltransferase III (LPS core synthesis) | ADP-L-glycero-D-manno-heptose + phospho-heptosyl-heptosyl-kdo2-lipidA -> ADP + H+ + heptosyl-phospho-heptosyl-heptosyl-kdo2-lipidA | cytosol | 2.4.1.- | - | -
HEPK2: LPS heptose kinase II (LPS core synthesis) | ATP + heptosyl-phospho-heptosyl-heptosyl-kdo2-lipidA -> ADP + H+ + phospho-heptosyl-phospho-heptosyl-heptosyl-kdo2-lipidA | cytosol | 2.7.1.167 | - | -
MOAT3C: 3-deoxy-D-manno-octulosonic acid transferase III (LPS core biosynthesis) | CMP-3-deoxy-D-manno-octulosonate + phospho-heptosyl-phospho-heptosyl-heptosyl-kdo2-lipidA -> CMP + H+ + kdo-phospho-heptosyl-phospho-heptosyl-heptosyl-kdo2-lipidA | cytosol | 2.4.99.12 | - | -
RHAT1: rhamnosyltransferase I (LPS core biosynthesis) | dTDP-L-rhamnose + kdo-phospho-heptosyl-phospho-heptosyl-heptosyl-kdo2-lipidA -> dTDP + H+ + inner core oligosaccharide lipid A (E coli) | cytosol | 2.4.1.- | - | -
GLCTR1: glucosyltransferase I (LPS core synthesis) | inner core oligosaccharide lipid A (E coli) + UDPglucose -> glucosyl-inner core oligosaccharide lipid A + H+ + UDP | cytosol | 2.4.1.- | - | -
GALT1: galactosyltransferase I (LPS core synthesis) | glucosyl-inner core oligosaccharide lipid A + UDPglucose -> galactosyl-glucosyl-inner core oligosaccharide lipid A + H+ + UDP | cytosol | 2.4.1.- | - | -
GLCTR2: glucosyltransferase II (LPS core synthesis) | galactosyl-glucosyl-inner core oligosaccharide lipid A + UDPglucose -> glucosyl-galactosyl-glucosyl-inner core oligosaccharide lipid A + H+ + UDP | cytosol | 2.4.1.- | - | -
GLCTR3: glucosyltransferase III (LPS core synthesis) | glucosyl-galactosyl-glucosyl-inner core oligosaccharide lipid A + UDPglucose -> glucosyl-glucosyl-galactosyl-glucosyl-inner core oligosaccharide lipid A + H+ + UDP | cytosol | 2.4.1.- | - | -
HEPT4: heptosyltransferase IV (LPS core synthesis) | ADP-L-glycero-D-manno-heptose + glucosyl-glucosyl-galactosyl-glucosyl-inner core oligosaccharide lipid A -> ADP + core oligosaccharide lipid A + H+ | cytosol | 2.4.1.56 | - | -
MOAT: 3-deoxy-D-manno-octulosonic acid transferase | CMP-3-deoxy-D-manno-octulosonate + 2,3,23-Tetrakis(beta-hydroxymyristoyl)-D-glucosaminyl-1,6-beta-D-glucosamine 1,4-bisphosphate -> CMP + H+ + KDO-lipid IV(A) | cytosol | 2.4.99.12 | Brachyspira_aalborgi_PC2022III__.RAST.CDS.2052 | -
S7PIr: sedoheptulose 7-phosphate isomerase (reversible) | Sedoheptulose 7-phosphate <-> D-Glycero-D-manno-heptose 7-phosphate | cytosol | 5.3.1.- | - | -
GMHEPK: D-glycero-D-manno-heptose 7-phosphate kinase | ATP + D-Glycero-D-manno-heptose 7-phosphate -> ADP + D-Glycero-D-manno-heptose 1,7-bisphosphate + H+ | cytosol | 2.7.1.167, 2.7.7.70 | - | -
GMHEPPA: D-glycero-D-manno-heptose 1,7-bisphosphate phosphatase | D-Glycero-D-manno-heptose 1,7-bisphosphate + H2O -> D-Glycero-D-manno-heptose 1-phosphate + phosphate | cytosol | 3.1.3.82, 3.1.3.83 | Brachyspira_aalborgi_PC2022III__.RAST.CDS.1748 | -
GMHEPAT: D-glycero-D-manno-hepose 1-phosphate adenyltransferase | ATP + D-Glycero-D-manno-heptose 1-phosphate + H+ -> ADP-D-glycero-D-manno-heptose + Diphosphate | cytosol | 2.7.1.167, 2.7.7.70 | - | -
AGMHE: ADP-D-glycero-D-manno-heptose epimerase | ADP-D-glycero-D-manno-heptose -> ADP-L-glycero-D-manno-heptose | cytosol | 5.1.3.20 | Brachyspira_aalborgi_PC2022III__.RAST.CDS.2382 | -
TDPDRRr: dTDP-4-dehydrorhamnose reductase, reversible | dTDP-4-dehydro-6-deoxy-L-mannose(2-) + H+ + NADPH <-> dTDP-L-rhamnose + NADP+ | cytosol | 1.1.1.133 | - | -
UHGADA: UDP-3-O-acetylglucosamine deacetylase | H2O + UDP-3-O-(3-hydroxytetradecanoyl)-N-acetylglucosamine -> Acetate + UDP-3-O-(3-hydroxytetradecanoyl)-D-glucosamine | cytosol | 3.5.1.108 | Brachyspira_aalborgi_PC2022III__.RAST.CDS.999 | -
U23GAAT: UDP-3-O-(3-hydroxymyristoyl)glucosamine acyltransferase | (R)-3-Hydroxytetradecanoyl-[acyl-carrier protein] + UDP-3-O-(3-hydroxytetradecanoyl)-D-glucosamine -> acyl carrier protein + H+ + UDP-2,3-bis(3-hydroxytetradecanoyl)glucosamine | cytosol | 2.3.1.191 | Brachyspira_aalborgi_PC2022III__.RAST.CDS.2038 | -
LPADSS: Lipid A disaccaride synthase | 2,3-Bis(3-hydroxytetradecanoyl)-beta-D-glucosaminyl 1-phosphate + UDP-2,3-bis(3-hydroxytetradecanoyl)glucosamine -> H+ + Lipid A Disaccharide + UDP | cytosol | 2.4.1.182 | Brachyspira_aalborgi_PC2022III__.RAST.CDS.943 | -
TDSK: Tetraacyldisaccharide 4kinase | ATP + Lipid A Disaccharide -> ADP + H+ + 2,3,23-Tetrakis(beta-hydroxymyristoyl)-D-glucosaminyl-1,6-beta-D-glucosamine 1,4-bisphosphate | cytosol | 2.7.1.130 | - | -
USHD: UDP-sugar hydrolase | H2O + UDP-2,3-bis(3-hydroxytetradecanoyl)glucosamine -> 2 H+ + 2,3-Bis(3-hydroxytetradecanoyl)-beta-D-glucosaminyl 1-phosphate + UMP | cytosol | 3.6.1.45 | - | -

Genes: Brachyspira_aalborgi_PC2022III__.RAST.CDS.2382, Brachyspira_aalborgi_PC2022III__.RAST.CDS.2052, Brachyspira_aalborgi_PC2022III__.RAST.CDS.1759, Brachyspira_aalborgi_PC2022III__.RAST.CDS.1748, Brachyspira_aalborgi_PC2022III__.RAST.CDS.1737, Brachyspira_aalborgi_PC2022III__.RAST.CDS.1366, Brachyspira_aalborgi_PC2022III__.RAST.CDS.1892, Brachyspira_aalborgi_PC2022III__.RAST.CDS.198, Brachyspira_aalborgi_PC2022III__.RAST.CDS.1326, Brachyspira_aalborgi_PC2022III__.RAST.CDS.1959, Brachyspira_aalborgi_PC2022III__.RAST.CDS.943, Brachyspira_aalborgi_PC2022III__.RAST.CDS.2038, Brachyspira_aalborgi_PC2022III__.RAST.CDS.999